N(7)-methylguanine-tRNA biosynthesis in Cellulomonas denverensis

Class: tRNA modification. Proteins placed by automatic annotation (unreviewed entries).

Member: tRNA (guanine(46)-N(7))-methyltransferase (EC 2.1.1.33). Genes: trmB (HGA03_10290, A0A7X6QZD6)
  guanosine(46) in tRNA + S-adenosyl-L-methionine = N(7)-methylguanosine(46) in tRNA + S-adenosyl-L-homocysteine [RHEA:42708]
